A KEGG organism pathway
Organism: Apilactobacillus kunkeei (Prokaryotes > Bacteria > Bacilli > Apilactobacillus)
Derived from the reference map by orthology, which does not show that the pathway is active here.

[Interactions and regulation (reference wiring, genes placed by orthology)]
- APS55_02545 [vicK] activates APS55_02550 [vicR] by phosphorylation.
- APS55_02270 [ciaH] inhibits APS55_02275 [ciaR].
- APS55_02275 [ciaR] induces expression of APS55_02275 [ciaR] and APS55_02270 [ciaH].
- APS55_06860 [arlS] activates APS55_06865 [arlR] by phosphorylation.

[Genes]
- APS55_05185: hypothetical protein [K07658]
- APS55_05150: phosphate ABC transporter substrate-binding protein [K02040]
- APS55_05155: phosphate ABC transporter substrate-binding protein [K02040]
- APS55_02525: serine protease [K04771; EC 3.4.21.107]
- APS55_02545: PAS domain-containing sensor histidine kinase [K07652; EC 2.7.13.3]
- APS55_02550: PhoP family transcriptional regulator [K07668]
- APS55_02755: chromosomal replication initiator DnaA [K02313]
- APS55_00965: hypothetical protein [K14205; EC 2.3.2.3]
- APS55_02270: histidine kinase [K14982; EC 2.7.13.3]
- APS55_02275: two-component system response regulator [K14983]
- APS55_06860: histidine kinase [K18940; EC 2.7.13.3]
- APS55_06865: PhoB family transcriptional regulator [K18941]
- APS55_04440: lantibiotic ABC transporter ATP-binding protein [K20490]
- APS55_04445: hypothetical protein [K20491]
- APS55_04450: hypothetical protein [K20492]
- APS55_06405: glutamine synthetase [K01915; EC 6.3.1.2]
- APS55_02395: 3-ketoacyl-CoA thiolase [K00626; EC 2.3.1.9]
- APS55_05210: UDP-N-acetyl glucosamine 2-epimerase [K01791; EC 5.1.3.14]

Name of this pathway: Two-component system - Apilactobacillus kunkeei
KEGG pathway lku02020
Class: Environmental Information Processing > Signal transduction
